Tetrahydrofolate biosynthesis in Kribbella flavida DSM 17836

Class: Cofactor biosynthesis. Proteins placed by automatic annotation (unreviewed entries).

Sub-pathway: 2-amino-4-hydroxy-6-hydroxymethyl-7,8-dihydropteridine diphosphate from 7,8-dihydroneopterin triphosphate
Step 3 of 4: dihydroneopterin aldolase (EC 4.1.2.25). Genes: Kfla_6463 (D2PY92)
  7,8-dihydroneopterin = 6-hydroxymethyl-7,8-dihydropterin + glycolaldehyde [RHEA:10540]
Step 4 of 4: 2-amino-4-hydroxy-6-hydroxymethyldihydropteridine diphosphokinase (EC 2.7.6.3). Genes: Kfla_6462 (D2PY91)
  6-hydroxymethyl-7,8-dihydropterin + ATP = (7,8-dihydropterin-6-yl)methyl diphosphate + AMP + H(+) [RHEA:11412]

Sub-pathway: 7,8-dihydrofolate from 2-amino-4-hydroxy-6-hydroxymethyl-7,8-dihydropteridine diphosphate and 4-aminobenzoate
Step 1 of 2: dihydropteroate synthase (EC 2.5.1.15). Genes: Kfla_6465 (D2PY94)
  (7,8-dihydropterin-6-yl)methyl diphosphate + 4-aminobenzoate = 7,8-dihydropteroate + diphosphate [RHEA:19949]

Sub-pathway: 5,6,7,8-tetrahydrofolate from 7,8-dihydrofolate
Step 1 of 1: dihydrofolate reductase (EC 1.5.1.3). Genes: Kfla_5968 (D2PSR9)
  (6S)-5,6,7,8-tetrahydrofolate + NADP(+) = 7,8-dihydrofolate + NADPH + H(+) [RHEA:15009]

Not placed at a step:
Other members. Genes: Kfla_5172 (D2Q4T2)
